Organism: Chlamydomonas reinhardtii
Source: MapMan bin assignment (MapMan 3, JGI v5.5)

Genes assigned to this bin (1):
- CHLRE_10g462700v5 (uncharacterized protein)

MapMan bin: RNA > processing > 3' end processing > CFIm25
Identifier: 27.1.3.13
Parent bin: RNA > processing > 3' end processing
